One subsystem of EMBL GEMs Bacillus alkalitelluris DSM 16976, a genome-scale metabolic model of Bacillus alkalitelluris DSM 16976: 3 reactions and 4 genes.
The model file names no subsystems; reactions are grouped by the subsystem or pathway that their identifiers have in BiGG, VMH, KEGG or MetaCyc, so a group may be only a fragment of its pathway.

1. Butyrate kinase, EC 2.7.2.7
   ATP + Butyrate (n-C4:0) => ADP + Butanoyl phosphate  (cytosol)
   Genes: WP_078545860.1

2. Phosphate butyryltransferase, EC 2.3.1.19
   Butanoyl-CoA + Phosphate <=> CoA + Butanoyl phosphate  (cytosol)
   Genes: WP_078543371.1 or WP_078545856.1

3. HCO3 equilibration reaction, EC 4.2.1.1
   CO2 + H2O <=> H+ + Bicarbonate  (cytosol)
   Genes: WP_078547569.1 (can also be spontaneous)

Genes: WP_078545860.1, WP_078547569.1, WP_078543371.1, WP_078545856.1

Subsystem: Butanoate metabolism